A KEGG organism pathway
Organism: Nitratifractor salsuginis (Prokaryotes > Bacteria > Campylobacterota > Nitratifractor)
Genes are placed on KEGG's reference pathway by orthology. The organism may not use every step.

## Reactions
* Phenylpyruvate <=> L-Phenylalanine. L-Phenylalanine + 2-Oxoglutarate <=> Phenylpyruvate + L-Glutamate (R00694, EC 2.6.1.1, 2.6.1.9). Catalysed by aspartate aminotransferase: Nitsa_1490; histidinol-phosphate aminotransferase: Nitsa_0295.
* L-Phenylalanine => 2-Phenylacetamide. L-Phenylalanine + Oxygen <=> 2-Phenylacetamide + CO2 (R00698, EC 1.11.1.21). Catalysed by catalase-peroxidase: Nitsa_0184.

Name of this pathway: Phenylalanine metabolism - Nitratifractor salsuginis
KEGG pathway nsa00360
Class: Metabolism > Amino acid metabolism
